Inositol phosphate metabolism in Drosophila mojavensis
Subsystem of Path2Models BMID000000141575, a genome-scale metabolic model of Drosophila mojavensis. It holds 26 reactions and 33 genes.
The model assigns no subsystems; reactions are grouped by the KEGG pathway of their KEGG reaction, so a group may be only a fragment of its pathway. Arrows are two-way because the pipeline did not curate directions.

- glycerone phosphate <-> D-glyceraldehyde 3-phosphate in the intracellular. D-glyceraldehyde-3-phosphate aldose-ketose-isomerase (EC 5.3.1.1), encoded by Tpi.
- H(+) + H2O + D-glucopyranuronate <-> myo-inositol + dioxygen in the intracellular. myo-Inositol:oxygen oxidoreductase (EC 1.13.99.1), encoded by LOC6584238.
- H2O + 1D-myo-inositol 4-phosphate(2-) <-> myo-inositol + phosphate in the intracellular. 1D-myo-Inositol 4-phosphate phosphohydrolase (EC 3.1.3.25), encoded by LOC6582619 or Dmoj_GI11877 or LOC6582617 or LOC6582061 or LOC6582060 or LOC6585254.
- H2O + 1D-myo-inositol 3-phosphate(2-) <-> myo-inositol + phosphate in the intracellular. 1D-myo-Inositol 3-phosphate phosphohydrolase (EC 3.1.3.25), encoded by LOC6582619 or Dmoj_GI11877 or LOC6582617 or LOC6582061 or LOC6582060 or LOC6585254.
- H2O + 1D-myo-inositol 1-phosphate(2-) <-> myo-inositol + phosphate in the intracellular. 1D-myo-Inositol 1-phosphate phosphohydrolase (EC 3.1.3.25), encoded by LOC6582619 or Dmoj_GI11877 or LOC6582617 or LOC6582061 or LOC6582060 or LOC6585254.
- H(+) + CMP + a 1-phosphatidyl-1D-myo-inositol <-> myo-inositol + a CDP-diacylglycerol in the intracellular. CDP-diacylglycerol:myo-inositol 3-phosphatidyltransferase (EC 2.7.8.11), encoded by Pis.
- H2O + 1-phosphatidyl-1D-myo-inositol 3,4,5-trisphosphate <-> 1-phosphatidyl-1D-myo-inositol 3,4-bisphosphate + phosphate in the intracellular. Phosphatidylinositol-3,4,5-trisphosphate 3-phosphohydrolase (EC 3.1.3.67, 3.1.3.86), encoded by Pten.
- H(+) + 1-phosphatidyl-1D-myo-inositol 3,4-bisphosphate + ADP <-> ATP + 1-phosphatidyl-1D-myo-inositol 5-phosphate(3-) in the intracellular. ATP:1-phosphatidyl-1D-myo-inositol-5-phosphate 4-phosphotransferase (EC 2.7.1.149), encoded by PIP4K.
- H(+) + 1-phosphatidyl-1D-myo-inositol 5-phosphate(3-) + ADP <-> ATP + a 1-phosphatidyl-1D-myo-inositol in the intracellular. ATP:1-phosphatidyl-1D-myo-inositol 3-phosphotransferase (EC 2.7.1.137), encoded by Pi3K59F or Pi3K21B.
- H(+) + 1-phosphatidyl-1D-myo-inositol 4-phosphate + ADP <-> ATP + a 1-phosphatidyl-1D-myo-inositol in the intracellular. ATP:1-Phosphatidyl-1D-myo-inositol 4-phosphotransferase (EC 2.7.1.67), encoded by Pi4KIIIalpha or LOC6576241 or Pi4KIIalpha or fwd.
- H2O + 1-phosphatidyl-1D-myo-inositol 5-phosphate(3-) <-> a 1-phosphatidyl-1D-myo-inositol + phosphate in the intracellular. 1-Phosphatidyl-1D-myo-inositol 3-phosphate 3-phosphohydrolase (EC 3.1.3.-, 3.1.3.64), encoded by Pi3K59F.
- H(+) + ADP + 1-phosphatidyl-1D-myo-inositol 3,5-bisphosphate <-> ATP + 1-phosphatidyl-1D-myo-inositol 5-phosphate(3-) in the intracellular. ATP:1-phosphatidyl-1D-myo-inositol-3-phosphate 5-phosphotransferase (EC 2.7.1.150), encoded by fab1.
- H2O + 1-phosphatidyl-1D-myo-inositol 3,4-bisphosphate <-> 1-phosphatidyl-1D-myo-inositol 5-phosphate(3-) + phosphate in the intracellular. 1-phosphatidyl-1D-myo-inositol-3,4-bisphosphate 4-phosphohydrolase (EC 3.1.3.66, 3.1.3.78), encoded by LOC6584666.
- H(+) + 1-phosphatidyl-1D-myo-inositol 3,4-bisphosphate + ADP <-> 1-phosphatidyl-1D-myo-inositol 4-phosphate + ATP in the intracellular. ATP:1-phosphatidyl-1D-myo-inositol-4-phosphate 5-phosphotransferase (EC 2.7.1.154, 2.7.1.68), encoded by sktl or PIP5K59B or Pi3K68D or Pi3K21B.
- H2O + 1-phosphatidyl-1D-myo-inositol 3,4-bisphosphate <-> 1-phosphatidyl-1D-myo-inositol 4-phosphate + phosphate in the intracellular. Phosphatidyl-myo-inositol-4,5-bisphosphate 4-phosphohydrolase (EC 3.1.3.36, 3.1.3.64), encoded by sktl or PIP5K59B.
- H2O + 1-phosphatidyl-1D-myo-inositol 3,4-bisphosphate <-> H(+) + 1D-myo-inositol 1,4,5-trisphosphate + 1,2-diacyl-sn-glycerol in the intracellular. 1-Phosphatidyl-1D-myo-inositol-4,5-bisphosphate inositoltrisphosphohydrolase (EC 3.1.4.11), encoded by sl or norpA or Plc21C.
- H2O + 1D-myo-inositol 1,3,4,5-tetrakisphosphate(8-) <-> 1D-myo-inositol 1,4,5-trisphosphate + phosphate in the intracellular. D-myo-Inositol 1,3,4,5-tetrakisphosphate 3-phosphohydrolase (EC 3.1.3.62), encoded by LOC6585491.
- H(+) + 1D-myo-inositol 1,3,4,5-tetrakisphosphate(8-) + ADP <-> 1D-myo-inositol 1,4,5-trisphosphate + ATP in the intracellular. ATP:1D-myo-inositol-1,4,5-trisphosphate 3-phosphotransferase (EC 2.7.1.127), encoded by IP3K2 or IP3K1.
- H(+) + ADP + 1-phosphatidyl-1D-myo-inositol 3,4,5-trisphosphate <-> 1-phosphatidyl-1D-myo-inositol 3,4-bisphosphate + ATP in the intracellular. ATP:1-phosphatidyl-1D-myo-inositol-4,5-bisphosphate 3-phosphotransferase (EC 2.7.1.153), encoded by Pi3K92E or Pi3K21B.
- H2O + 1D-myo-inositol 1,3,4-trisphosphate(6-) <-> D-myo-inositol (3,4)-bisphosphate + phosphate in the intracellular. D-myo-Inositol 1,3,4-trisphosphate 1-phosphohydrolase (EC 3.1.3.57), encoded by Ipp.
- H2O + D-myo-inositol (3,4)-bisphosphate <-> 1D-myo-inositol 3-phosphate(2-) + phosphate in the intracellular. D-myo-Inositol-3,4-bisphosphate 4-phosphohydrolase (EC 3.1.3.66), encoded by LOC6584666.
- beta-D-glucose 6-phosphate(2-) <-> 1D-myo-inositol 3-phosphate(2-) in the intracellular. 1D-myo-inositol-3-phosphate lyase (isomerizing) (EC 5.5.1.4), encoded by Inos.
- 1D-myo-inositol 1,4-bisphosphate(4-) + H2O <-> 1D-myo-inositol 4-phosphate(2-) + phosphate in the intracellular. D-myo-Inositol-1,4-bisphosphate 1-phosphohydrolase (EC 3.1.3.57), encoded by Ipp.
- H(+) + 1D-myo-inositol hexakisphosphate + ADP <-> ATP + myo-inositol 1,3,4,5,6-pentakisphosphate(10-) in the intracellular. ATP:1D-myo-inositol 1,3,4,5,6-pentakisphosphate 2-phosphotransferase (EC 2.7.1.158), encoded by Ipk1.
- CoA + 3-oxopropanoate + NAD(+) <-> NADH(2-) + CO(2) + acetyl-CoA(4-) in the intracellular. 3-Oxopropanoate:NAD+ oxidoreductase (decarboxylating, CoA-acetylating) (EC 1.2.1.-, 1.2.1.18, 1.2.1.27), encoded by LOC6585390.
- CO(2) + acetyl-CoA(4-) + NADPH <-> CoA + 3-oxopropanoate + NADP(+) in the intracellular. 3-Oxopropanoate:NADP+ oxidoreductase (decarboxylating, CoA-acetylating) (EC 1.2.1.-, 1.2.1.18), encoded by LOC6585390.